L-threonine biosynthesis in Smittium simulii

Class: Amino-acid biosynthesis. Proteins placed by automatic annotation (unreviewed entries).

Sub-pathway: L-threonine from L-aspartate
Step 3 of 5: homoserine dehydrogenase (EC 1.1.1.3). Genes: BB561_001243 (A0A2T9YVG8)
  L-homoserine + NADP(+) = L-aspartate 4-semialdehyde + NADPH + H(+) [RHEA:15761]
Step 4 of 5: homoserine kinase (EC 2.7.1.39). Genes: BB561_005627 (A0A2T9Y9I0)
  L-homoserine + ATP = O-phospho-L-homoserine + ADP + H(+) [RHEA:13985]

Not placed at a step:
Other members. Genes: BB561_001326 (A0A2T9YV36)
